# Cytoskeleton organisation > nuclear dynamics > nuclear movement > SUN-WIP cytoskeleton-nucleoskeleton-linker complex > inner nuclear envelope component Cter-SUN

Organism: Brassica oleracea
Source: MapMan bin assignment (PLAZA 5.0)

Genes assigned to this bin (3):
- BolC1t05361H
- BolC5t34394H
- BolC9t59927H

Identifier: 20.4.2.1.1
Parent bin: Cytoskeleton organisation > nuclear dynamics > nuclear movement > SUN-WIP cytoskeleton-nucleoskeleton-linker complex
